Lipoprotein biosynthesis (diacylglyceryl transfer) in Planktothrix agardhii NIVA-CYA 126/8

Class: Protein modification. Proteins placed by automatic annotation (unreviewed entries).

Member: phosphatidylglycerol--prolipoprotein diacylglyceryl transferase (EC 2.5.1.145). Genes: lgt (A19Y_3990, A0A073CKM0)
  L-cysteinyl-[prolipoprotein] + a 1,2-diacyl-sn-glycero-3-phospho-(1'-sn-glycerol) = an S-1,2-diacyl-sn-glyceryl-L-cysteinyl-[prolipoprotein] + sn-glycerol 1-phosphate + H(+) [RHEA:56712]
